# External stimuli response > pathogen > pattern-triggered immunity (PTI) network > nematode elicitor response > receptor protein kinase (NILR)

Organism: Calamus simplicifolius
Source: MapMan bin assignment (PLAZA 5.0)

Genes assigned to this bin (5):
CALSI_Maker00031449, CALSI_Maker00039517, CALSI_Maker00039523, CALSI_Maker00039527, CALSI_Maker00044255

Identifier: 26.9.1.3.1
Parent bin: External stimuli response > pathogen > pattern-triggered immunity (PTI) network > nematode elicitor response
